Pathway: Peroxisome - Naumovozyma castellii
KEGG pathway ncs04146
Organism: Naumovozyma castellii (Eukaryotes > Fungi > Ascomycetes > Saccharomycetes)
Genes are placed on KEGG's reference pathway by orthology. The organism may not use every step.
Class: Cellular Processes > Transport and catabolism

## Interactions and regulation (reference wiring, genes placed by orthology)
  NCAS0G03410 is linked to NCAS0E01270 (relation type not given).
  NCAS0B03550 is linked to NCAS0B02560 (relation type not given).
  NCAS0B02560 is linked to NCAS0D00750 (relation type not given).
  NCAS0E02790 is linked to NCAS0D00750 (relation type not given).

## Genes
  NCAS0F02980 (NCAS_0F02980): uncharacterized protein [K13336]
  NCAS0A02500 (NCAS_0A02500): uncharacterized protein [K13337]
  NCAS0G03410 (NCAS_0G03410): AAA family ATPase peroxin 1 [K13338; EC 3.6.4.-]
  NCAS0E01270 (NCAS_0E01270): AAA family ATPase peroxin 6 [K13339; EC 3.6.4.-]
  NCAS0B03550 (NCAS_0B03550): uncharacterized protein [K13341]
  NCAS0B02560 (NCAS_0B02560): uncharacterized protein [K13342]
  NCAS0D00750 (NCAS_0D00750): uncharacterized protein [K13343]
  NCAS0E02790 (NCAS_0E02790): peroxin PEX13 [K13344]
  NCAS0A12790 (NCAS_0A12790): ubiquitin-protein ligase peroxin 12 [K13345]
  NCAS0C05290 (NCAS_0C05290): ubiquitin-protein ligase peroxin 10 [K13346; EC 2.3.2.27]
  NCAS0D00120 (NCAS_0D00120): uncharacterized protein [K06664; EC 2.3.2.27, 2.3.2.36]
  NCAS0E00140 (NCAS_0E00140): uncharacterized protein [K06664; EC 2.3.2.27, 2.3.2.36]
  NCAS0J00670 (NCAS_0J00670): ethanol metabolism protein [K13348]
  NCAS0C04360 (NCAS_0C04360): uncharacterized protein [K13352]
  NCAS0E01250 (NCAS_0E01250): uncharacterized protein [K13352]
  NCAS0A11680 (NCAS_0A11680): uncharacterized protein [K13354]
  NCAS0G03960 (NCAS_0G03960): uncharacterized protein [K12261; EC 4.1.2.63]
  NCAS0E00630 (NCAS_0E00630): acyl-CoA oxidase [K00232; EC 1.3.3.6]
  NCAS0G01600 (NCAS_0G01600): 2,4-dienoyl-CoA reductase (NADPH) [K13237; EC 1.3.1.124]
  NCAS0A02680 (NCAS_0A02680): ATP-binding cassette long-chain fatty acid transporter PXA2 [K15628; EC 7.6.2.4]
  (ALD),: peroxisomal long-chain fatty acid import protein [EC:7.6.2.4]
  NCAS0B01530 (NCAS_0B01530): ATP-binding cassette long-chain fatty acid transporter PXA1 [K15628; EC 7.6.2.4]
  NCAS0C00700 (NCAS_0C00700): long-chain fatty acid-CoA ligase FAA4 [K01897; EC 6.2.1.3]
  NCAS0E02040 (NCAS_0E02040): medium-chain fatty acid-CoA ligase FAA2 [K01897; EC 6.2.1.3]
  NCAS0D02990 (NCAS_0D02990): dodecenoyl-CoA isomerase [K13239; EC 5.3.3.8]
  NCAS0F00380 (NCAS_0F00380): uncharacterized protein [K22587; EC 5.3.3.21]
  NCAS0D04170 (NCAS_0D04170): NAD(+) diphosphatase [K03426; EC 3.6.1.22]
  NCAS0A15010 (NCAS_0A15010): carnitine O-acetyltransferase YAT2 [K00624; EC 2.3.1.7]
  NCAS0H02500 (NCAS_0H02500): carnitine O-acetyltransferase CAT2 [K00624; EC 2.3.1.7]
  NCAS0I01840 (NCAS_0I01840): carnitine O-acetyltransferase YAT1 [K00624; EC 2.3.1.7]
  NCAS0C01100 (NCAS_0C01100): mevalonate kinase [K00869; EC 2.7.1.36]
  NCAS0C03790 (NCAS_0C03790): alanine--glyoxylate transaminase [K00830; EC 2.6.1.44, 2.6.1.45, 2.6.1.51]
  NCAS0J00530 (NCAS_0J00530): uncharacterized protein [K00273; EC 1.4.3.3]
  NCAS0A02510 (NCAS_0A02510): isocitrate dehydrogenase (NADP(+)) IDP1 [K00031; EC 1.1.1.42]
  NCAS0A08720 (NCAS_0A08720): isocitrate dehydrogenase (NADP(+)) IDP2 [K00031; EC 1.1.1.42]
  NCAS0G03620 (NCAS_0G03620): isocitrate dehydrogenase (NADP(+)) IDP3 [K00031; EC 1.1.1.42]
  NCAS0B02460 (NCAS_0B02460): catalase [K03781; EC 1.11.1.6]
  NCAS0E01190 (NCAS_0E01190): catalase T [K03781; EC 1.11.1.6]
  NCAS0H00490 (NCAS_0H00490): superoxide dismutase SOD1 [K04565; EC 1.15.1.1]
  NCAS0F03130 (NCAS_0F03130): mitochondrial 37S ribosomal protein mS43 [K04564; EC 1.15.1.1]
  NCAS0G00950 (NCAS_0G00950): superoxide dismutase SOD2 [K04564; EC 1.15.1.1]
  NCAS0H00510 (NCAS_0H00510): mitochondrial 37S ribosomal protein mS42 [K04564; EC 1.15.1.1]
